Pathway: Glycine, serine and threonine metabolism - Peribacillus butanolivorans
KEGG pathway pbut00260
Organism: Peribacillus butanolivorans (Prokaryotes > Bacteria > Bacilli > Peribacillus)
Derived from the reference map by orthology, which does not show that the pathway is active here.
Class: Metabolism > Amino acid metabolism

## Threonine biosynthesis, aspartate => homoserine => threonine (module M00018, complete in this genome)
1. L-Aspartate => 4-Phospho-L-aspartate. ATP + L-Aspartate <=> ADP + 4-Phospho-L-aspartate (R00480, EC 2.7.2.4). Catalysed by aspartate kinase: DTO10_04755, DTO10_14315, DTO10_20870.
2. 4-Phospho-L-aspartate => L-Aspartate 4-semialdehyde. L-Aspartate 4-semialdehyde + Orthophosphate + NADP+ <=> 4-Phospho-L-aspartate + NADPH + H+ (R02291, EC 1.2.1.11). Catalysed by aspartate-semialdehyde dehydrogenase: asd (DTO10_20865).
3. L-Aspartate 4-semialdehyde <=> L-Homoserine. L-Homoserine + NAD+ <=> L-Aspartate 4-semialdehyde + NADH + H+ (R01773, EC 1.1.1.3). Catalysed by homoserine dehydrogenase: DTO10_09450. Alternatively: L-Homoserine + NADP+ <=> L-Aspartate 4-semialdehyde + NADPH + H+ (R01775, EC 1.1.1.3). Catalysed by homoserine dehydrogenase: DTO10_09450.
4. L-Homoserine => O-Phospho-L-homoserine. ATP + L-Homoserine <=> ADP + O-Phospho-L-homoserine (R01771, EC 2.7.1.39). Catalysed by homoserine kinase: DTO10_09440.
5. O-Phospho-L-homoserine => L-Threonine. O-Phospho-L-homoserine + H2O <=> L-Threonine + Orthophosphate (R01466, EC 4.2.3.1). Catalysed by threonine synthase: DTO10_09445.

## Serine biosynthesis, glycerate-3P => serine (module M00020, complete in this genome)
1. 3-Phospho-D-glycerate <=> 3-Phosphonooxypyruvate. 3-Phospho-D-glycerate + NAD+ <=> 3-Phosphonooxypyruvate + NADH + H+ (R01513, EC 1.1.1.95). Catalysed by D-3-phosphoglycerate dehydrogenase / 2-oxoglutarate reductase: DTO10_00775, DTO10_02500, DTO10_06785, DTO10_25440.
2. 3-Phosphonooxypyruvate <=> O-Phospho-L-serine. O-Phospho-L-serine + 2-Oxoglutarate <=> 3-Phosphonooxypyruvate + L-Glutamate (R04173, EC 2.6.1.52). Catalysed by phosphoserine aminotransferase: DTO10_18285.
3. O-Phospho-L-serine => L-Serine. O-Phospho-L-serine + H2O <=> L-Serine + Orthophosphate (R00582, EC 3.1.3.3). Catalysed by phosphoserine phosphatase: DTO10_15640.

## Glycine cleavage system (module M00621, complete in this genome)
1. Glycine + Lipoylprotein <=> [Protein]-S8-aminomethyldihydrolipoyllysine + CO2 (R03425, EC 1.4.4.2). Catalysed by glycine cleavage system P protein (glycine dehydrogenase) subunit 1: DTO10_03135, DTO10_26175; glycine cleavage system P protein (glycine dehydrogenase) subunit 2: DTO10_03130, DTO10_26170.
2. [Protein]-S8-aminomethyldihydrolipoyllysine + Tetrahydrofolate <=> Dihydrolipoylprotein + 5,10-Methylenetetrahydrofolate + Ammonia (R04125, EC 2.1.2.10). Catalysed by glycine cleavage system T protein (aminomethyltransferase): gcvT (DTO10_03140), gcvT (DTO10_26185).
3. Dihydrolipoylprotein => Lipoylprotein. Dihydrolipoylprotein + NAD+ <=> Lipoylprotein + NADH + H+ (R03815, EC 1.8.1.4). Catalysed by dihydrolipoyl dehydrogenase: lpdA (DTO10_02925), lpdA (DTO10_17775), lpdA (DTO10_19720), lpdA (DTO10_25295), lpdA (DTO10_26155).
4. From the substrate of step 2: Glycine + Tetrahydrofolate => Ammonia + 5,10-Methylenetetrahydrofolate. Glycine + Tetrahydrofolate + NAD+ <=> 5,10-Methylenetetrahydrofolate + Ammonia + CO2 + NADH + H+ (R01221, EC 1.4.1.27). Catalysed by glycine cleavage system P protein (glycine dehydrogenase) subunit 1: DTO10_03135, DTO10_26175; glycine cleavage system P protein (glycine dehydrogenase) subunit 2: DTO10_03130, DTO10_26170; dihydrolipoyl dehydrogenase: lpdA; glycine cleavage system T protein (aminomethyltransferase): gcvT; glycine cleavage system H protein: gcvH (DTO10_09605), gcvH (DTO10_26180).

## Betaine degradation, bacteria, betaine => pyruvate (module M00975, partly present)
1. Betaine => N,N-Dimethylglycine. Reaction R13016. No gene is listed for this step.
2. N,N-Dimethylglycine => Sarcosine. Reaction R01564 or R01565 or R13028. No gene is listed for this step.
3. Sarcosine => Glycine. Sarcosine + H2O + Oxygen <=> Glycine + Formaldehyde + Hydrogen peroxide (R00610, EC 1.5.3.1). Catalysed by sarcosine oxidase: DTO10_23740.
4. Glycine <=> L-Serine. 5,10-Methylenetetrahydrofolate + Glycine + H2O <=> Tetrahydrofolate + L-Serine (R00945, EC 2.1.2.1). Catalysed by glycine hydroxymethyltransferase: DTO10_10720.
5. L-Serine => Pyruvate. L-Serine <=> Pyruvate + Ammonia (R00220, EC 4.3.1.17, 4.3.1.19). Catalysed by L-serine dehydratase: sdaAB (DTO10_20340), sdaAA (DTO10_20345), sdaAA (DTO10_26190), DTO10_26195; threonine dehydratase: DTO10_01555.

## Further reactions
* L-Aspartate 4-semialdehyde => L-2,4-Diaminobutanoate. L-Glutamate + L-Aspartate 4-semialdehyde <=> 2-Oxoglutarate + L-2,4-Diaminobutanoate (R06977, EC 2.6.1.76). Catalysed by diaminobutyrate-2-oxoglutarate transaminase: DTO10_11485.
* L-Cystathionine <=> L-Cysteine. L-Cystathionine + H2O <=> L-Cysteine + Ammonia + 2-Oxobutanoate (R01001, EC 4.4.1.1). Catalysed by cystathionine gamma-lyase / homocysteine desulfhydrase: DTO10_03730.
* Betaine aldehyde => Betaine. Betaine aldehyde + NAD+ + H2O <=> Betaine + NADH + 2 H+ (R02565, EC 1.2.1.8). Catalysed by betaine-aldehyde dehydrogenase: DTO10_14480, DTO10_26030, DTO10_26265, DTO10_26275, DTO10_26620.
* Betaine aldehyde => Betaine. Betaine aldehyde + NADP+ + H2O <=> Betaine + NADPH + 2 H+ (R02566, EC 1.2.1.8). Catalysed by betaine-aldehyde dehydrogenase: DTO10_14480, DTO10_26030, DTO10_26265, DTO10_26275, DTO10_26620.
* L-2,4-Diaminobutanoate => 1,3-Diaminopropane. L-2,4-Diaminobutanoate <=> 1,3-Diaminopropane + CO2 (R07650, EC 4.1.1.86). Catalysed by L-2,4-diaminobutyrate decarboxylase: DTO10_11480.
* L-Threonine <=> Glycine. L-Threonine <=> Glycine + Acetaldehyde (R00751, EC 4.1.2.48). Catalysed by threonine aldolase: DTO10_15905.
* Glycine <=> L-2-Amino-3-oxobutanoic acid. Acetyl-CoA + Glycine <=> CoA + L-2-Amino-3-oxobutanoic acid (R00371, EC 2.3.1.29). Catalysed by glycine C-acetyltransferase: DTO10_06905.
* Aminoacetone => Methylglyoxal. Aminoacetone + H2O + Oxygen <=> Methylglyoxal + Ammonia + Hydrogen peroxide (R02529, EC 1.4.3.21). Catalysed by primary-amine oxidase: tynA (DTO10_07460).
* Glycine <=> L-Allothreonine. L-Allothreonine <=> Glycine + Acetaldehyde (R06171, EC 4.1.2.48). Catalysed by threonine aldolase: DTO10_15905.
* L-Threonine => 2-Oxobutanoate. L-Threonine <=> 2-Oxobutanoate + Ammonia (R00996, EC 4.3.1.19). Catalysed by threonine dehydratase: DTO10_01555.
* L-Threonine => L-2-Amino-3-oxobutanoic acid. L-Threonine + NAD+ <=> L-2-Amino-3-oxobutanoic acid + NADH + H+ (R01465, EC 1.1.1.103). Catalysed by threonine 3-dehydrogenase: tdh (DTO10_21010).
* D-Serine <=> Pyruvate. D-Serine <=> Pyruvate + Ammonia (R00221, EC 4.3.1.18). Catalysed by D-serine dehydratase: DTO10_15840.
* L-Serine => Phosphatidylserine. CDP-diacylglycerol + L-Serine <=> CMP + Phosphatidylserine (R01800, EC 2.7.8.8). Catalysed by CDP-diacylglycerol---serine O-phosphatidyltransferase: pssA (DTO10_03695).
* L-Serine => L-Tryptophan. L-Serine + Indoleglycerol phosphate <=> L-Tryptophan + D-Glyceraldehyde 3-phosphate + H2O (R02722, EC 4.2.1.20). Catalysed by tryptophan synthase alpha chain: DTO10_19805; tryptophan synthase beta chain: trpB (DTO10_18425), trpB (DTO10_19800).
* D-Glycerate <=> Hydroxypyruvate. D-Glycerate + NAD+ <=> Hydroxypyruvate + NADH + H+ (R01388, EC 1.1.1.81). Catalysed by glyoxylate/hydroxypyruvate/2-ketogluconate reductase: DTO10_21965.
* D-Glycerate <=> Hydroxypyruvate. D-Glycerate + NADP+ <=> Hydroxypyruvate + NADPH + H+ (R01392, EC 1.1.1.79, 1.1.1.81). Catalysed by glyoxylate/hydroxypyruvate/2-ketogluconate reductase: DTO10_21965.
* D-Glycerate => 2-Phospho-D-glycerate. D-Glycerate + ATP <=> 2-Phospho-D-glycerate + ADP (R08572, EC 2.7.1.165). Catalysed by glycerate 2-kinase: DTO10_25135.
* 2-Phospho-D-glycerate <=> 3-Phospho-D-glycerate (R01518, EC 5.4.2.11, 5.4.2.12). Catalysed by 2,3-bisphosphoglycerate-dependent phosphoglycerate mutase: DTO10_06925; 2,3-bisphosphoglycerate-independent phosphoglycerate mutase: DTO10_09940.

## Modules complete in this genome
* Serine biosynthesis, glycerate-3P => serine (M00020)
* Threonine biosynthesis, aspartate => homoserine => threonine (M00018)
* Glycine cleavage system (M00621)
